CDP-diacylglycerol biosynthesis in Pieris macdunnoughi

Class: Phospholipid metabolism. Proteins placed by automatic annotation (unreviewed entries).

Sub-pathway: CDP-diacylglycerol from sn-glycerol 3-phosphate
Step 3 of 3: phosphatidate cytidylyltransferase (EC 2.7.7.41). Genes: PMACD_LOCUS2296 (A0A821N4V2), PMACD_LOCUS11557 (A0A821VC20)
  a 1,2-diacyl-sn-glycero-3-phosphate + CTP + H(+) = a CDP-1,2-diacyl-sn-glycerol + diphosphate [RHEA:16229]

Not placed at a step:
Other members. Genes: PMACD_LOCUS2295 (A0A821N429)
